Pathway: Teichoic acid biosynthesis - Shewanella aegiceratis
KEGG pathway saeg00552
Organism: Shewanella aegiceratis (Prokaryotes > Bacteria > other Gammaproteobacteria > Shewanella)
Genes are placed on KEGG's reference pathway by orthology. The organism may not use every step.
Class: Metabolism > Glycan biosynthesis and metabolism

Teichoic acids (TAs) are a class of cell surface glycopolymers found in the cell wall of Gram-positive bacteria. They are anionic polymers consisting of glycerol phosphate (GroP) or ribitol phosphate (RboP) repeat units linked by phosphodiester bonds. There are two types of teichoic acids: wall teichoic acid (WTA), which is attached to peptidoglycan by a disaccharide linkage unit, and lipoteichoic acid (LTA), which is attached to the plasma membrane by the Glc-DAG anchor. The repat units of both WTA and LTA may further be modified by glycosyl residues and/or D-alanine esters, generating structural variations.

Reactions:
  di-trans,poly-cis-Undecaprenyl diphosphate => di-trans,poly-cis-Undecaprenyl phosphate. di-trans,poly-cis-Undecaprenyl diphosphate + H2O <=> di-trans,poly-cis-Undecaprenyl phosphate + Orthophosphate (R05627, EC 3.6.1.27). Catalysed by undecaprenyl-diphosphatase: K0H80_05005; undecaprenyl-diphosphatase: K0H80_17180.
